A KEGG organism pathway
Organism: Microbacterium azadirachtae (Prokaryotes > Bacteria > Actinomycetota > Microbacterium)
Projected from a reference pathway through KEGG orthologs, so not all of it need apply to this organism.

[Reaction sequence 1]
1) Pyruvate + Thiamin diphosphate => 2-(alpha-Hydroxyethyl)thiamine diphosphate. Pyruvate + Thiamin diphosphate <=> 2-(alpha-Hydroxyethyl)thiamine diphosphate + CO2 (R00014, EC 1.2.4.1). Catalysed by pyruvate dehydrogenase E1 component: aceE (NFX31_09380), NFX31_13075, aceE (NFX31_15880).
2) 2-(alpha-Hydroxyethyl)thiamine diphosphate + Enzyme N6-(lipoyl)lysine <=> [Dihydrolipoyllysine-residue acetyltransferase] S-acetyldihydrolipoyllysine + Thiamin diphosphate (R03270, EC 1.2.4.1). Catalysed by pyruvate dehydrogenase E1 component: aceE, NFX31_13075.
3) [Dihydrolipoyllysine-residue acetyltransferase] S-acetyldihydrolipoyllysine => Acetyl-CoA + Enzyme N6-(dihydrolipoyl)lysine. Acetyl-CoA + Enzyme N6-(dihydrolipoyl)lysine <=> CoA + [Dihydrolipoyllysine-residue acetyltransferase] S-acetyldihydrolipoyllysine (R02569, EC 2.3.1.12). Catalysed by pyruvate dehydrogenase E2 component (dihydrolipoyllysine-residue acetyltransferase): sucB (NFX31_09265).
  Alternative to steps 1-3: Pyruvate => Acetyl-CoA. Pyruvate + CoA + NAD+ <=> Acetyl-CoA + CO2 + NADH + H+ (R00209, EC 1.2.1.104). Catalysed by pyruvate dehydrogenase E1 component: aceE, NFX31_13075; dihydrolipoyl dehydrogenase: lpdA (NFX31_06690), lpdA (NFX31_09260); pyruvate dehydrogenase E2 component (dihydrolipoyllysine-residue acetyltransferase): sucB.
4) Enzyme N6-(dihydrolipoyl)lysine <=> Enzyme N6-(lipoyl)lysine. Enzyme N6-(dihydrolipoyl)lysine + NAD+ <=> Enzyme N6-(lipoyl)lysine + NADH + H+ (R07618, EC 1.8.1.4). Catalysed by dihydrolipoyl dehydrogenase: lpdA.

[Reaction sequence 2]
1) Octanoyl-[acp] => [Lipoyl-carrier protein E2]-N6-octanoyl-L-lysine. Octanoyl-[acp] + Lipoyl-carrier protein E2 <=> [Lipoyl-carrier protein E2]-N6-octanoyl-L-lysine + Acyl-carrier protein (R12427, EC 2.3.1.181). Catalysed by lipoyl(octanoyl) transferase: lipB (NFX31_07785).
2) [Lipoyl-carrier protein E2]-N6-octanoyl-L-lysine => Enzyme N6-(dihydrolipoyl)lysine. [Lipoyl-carrier protein E2]-N6-octanoyl-L-lysine + [Fe-S] cluster scaffold protein carrying a [4Fe-4S]2+ cluster + 2 S-Adenosyl-L-methionine + 2 Reduced [2Fe-2S] ferredoxin + 8 H+ <=> Enzyme N6-(dihydrolipoyl)lysine + [Fe-S] cluster scaffold protein + 2 Hydrogen sulfide + 4 Fe2+ + 2 L-Methionine + 2 5'-Deoxyadenosine + 2 Oxidized [2Fe-2S] ferredoxin (R12423, EC 2.8.1.8). Catalysed by lipoyl synthase: lipA (NFX31_07780).
3) From the substrate of step 1: Octanoyl-[acp] => [Glycine cleavage system H]-N6-octanoyl-L-lysine. Octanoyl-[acp] + Glycine cleavage system H <=> [Glycine cleavage system H]-N6-octanoyl-L-lysine + Acyl-carrier protein (R12428, EC 2.3.1.181). Catalysed by lipoyl(octanoyl) transferase: lipB.
4) [Glycine cleavage system H]-N6-octanoyl-L-lysine => Dihydrolipoylprotein. [Glycine cleavage system H]-N6-octanoyl-L-lysine + [Fe-S] cluster scaffold protein carrying a [4Fe-4S]2+ cluster + 2 S-Adenosyl-L-methionine + 2 Reduced [2Fe-2S] ferredoxin + 8 H+ <=> Dihydrolipoylprotein + [Fe-S] cluster scaffold protein + 2 Hydrogen sulfide + 4 Fe2+ + 2 L-Methionine + 2 5'-Deoxyadenosine + 2 Oxidized [2Fe-2S] ferredoxin (R12424, EC 2.8.1.8). Catalysed by lipoyl synthase: lipA.

[Reaction sequence 3]
1) Glycine + Lipoylprotein <=> [Protein]-S8-aminomethyldihydrolipoyllysine + CO2 (R03425, EC 1.4.4.2). Catalysed by glycine cleavage system P protein (glycine dehydrogenase): gcvP (NFX31_05605).
2) [Protein]-S8-aminomethyldihydrolipoyllysine + Tetrahydrofolate <=> Dihydrolipoylprotein + 5,10-Methylenetetrahydrofolate + Ammonia (R04125, EC 2.1.2.10). Catalysed by glycine cleavage system T protein (aminomethyltransferase): gcvT (NFX31_05595).
3) Dihydrolipoylprotein <=> Lipoylprotein. Dihydrolipoylprotein + NAD+ <=> Lipoylprotein + NADH + H+ (R03815, EC 1.8.1.4). Catalysed by dihydrolipoyl dehydrogenase: lpdA.
4) From the substrate of step 2: Glycine + Tetrahydrofolate => Ammonia + 5,10-Methylenetetrahydrofolate. Glycine + Tetrahydrofolate + NAD+ <=> 5,10-Methylenetetrahydrofolate + Ammonia + CO2 + NADH + H+ (R01221, EC 1.4.1.27). Catalysed by glycine cleavage system P protein (glycine dehydrogenase): gcvP; dihydrolipoyl dehydrogenase: lpdA; glycine cleavage system T protein (aminomethyltransferase): gcvT; glycine cleavage system H protein: gcvH (NFX31_05600).

[Further reactions]
  Links Enzyme N6-(dihydrolipoyl)lysine + 2-Methylpropanoyl-CoA and [Dihydrolipoyllysine-residue (2-methylpropanoyl)transferase] S-(2-methylpropanoyl)dihydrolipoyllysine. 2-Methylpropanoyl-CoA + Enzyme N6-(dihydrolipoyl)lysine <=> CoA + [Dihydrolipoyllysine-residue (2-methylpropanoyl)transferase] S-(2-methylpropanoyl)dihydrolipoyllysine (R02662, EC 2.3.1.168). Catalysed by 2-oxoisovalerate dehydrogenase E2 component (dihydrolipoyl transacylase): NFX31_04520, NFX31_08275, NFX31_16585.
  Links Enzyme N6-(dihydrolipoyl)lysine + (S)-2-Methylbutanoyl-CoA and [Dihydrolipoyllysine-residue (2-methylpropanoyl)transferase] S-(2-methylbutanoyl)dihydrolipoyllysine. (S)-2-Methylbutanoyl-CoA + Enzyme N6-(dihydrolipoyl)lysine <=> CoA + [Dihydrolipoyllysine-residue (2-methylpropanoyl)transferase] S-(2-methylbutanoyl)dihydrolipoyllysine (R03174, EC 2.3.1.168). Catalysed by 2-oxoisovalerate dehydrogenase E2 component (dihydrolipoyl transacylase): NFX31_04520, NFX31_08275, NFX31_16585.
  Links Enzyme N6-(dihydrolipoyl)lysine + 3-Methylbutanoyl-CoA and [Dihydrolipoyllysine-residue (2-methylpropanoyl)transferase] S-(3-methylbutanoyl)dihydrolipoyllysine. 3-Methylbutanoyl-CoA + Enzyme N6-(dihydrolipoyl)lysine <=> CoA + [Dihydrolipoyllysine-residue (2-methylpropanoyl)transferase] S-(3-methylbutanoyl)dihydrolipoyllysine (R04097, EC 2.3.1.168). Catalysed by 2-oxoisovalerate dehydrogenase E2 component (dihydrolipoyl transacylase): NFX31_04520, NFX31_08275, NFX31_16585.
  2-Oxoglutarate + Thiamin diphosphate => 3-Carboxy-1-hydroxypropyl-ThPP. 2-Oxoglutarate + Thiamin diphosphate <=> 3-Carboxy-1-hydroxypropyl-ThPP + CO2 (R00621, EC 1.2.4.2). Catalysed by multifunctional 2-oxoglutarate metabolism enzyme: NFX31_11215.
  3-Carboxy-1-hydroxypropyl-ThPP + Enzyme N6-(lipoyl)lysine <=> [Dihydrolipoyllysine-residue succinyltransferase] S-succinyldihydrolipoyllysine + Thiamin diphosphate (R03316, EC 1.2.4.2). Catalysed by multifunctional 2-oxoglutarate metabolism enzyme: NFX31_11215.
  Links Thiamin diphosphate + 3-Methyl-2-oxobutanoic acid and 2-Methyl-1-hydroxypropyl-ThPP. 3-Methyl-2-oxobutanoic acid + Thiamin diphosphate <=> 2-Methyl-1-hydroxypropyl-ThPP + CO2 (R07599, EC 1.2.4.4). Catalysed by 2-oxoisovalerate dehydrogenase E1 component subunit alpha: pdhA (NFX31_04530), NFX31_08265, pdhA (NFX31_16595); 2-oxoisovalerate dehydrogenase E1 component subunit beta: NFX31_04525, NFX31_08270, NFX31_16590.
  Links 2-Methyl-1-hydroxypropyl-ThPP + Enzyme N6-(lipoyl)lysine and Thiamin diphosphate + [Dihydrolipoyllysine-residue (2-methylpropanoyl)transferase] S-(2-methylpropanoyl)dihydrolipoyllysine. 2-Methyl-1-hydroxypropyl-ThPP + Enzyme N6-(lipoyl)lysine <=> [Dihydrolipoyllysine-residue (2-methylpropanoyl)transferase] S-(2-methylpropanoyl)dihydrolipoyllysine + Thiamin diphosphate (R07600, EC 1.2.4.4). Catalysed by 2-oxoisovalerate dehydrogenase E1 component subunit alpha: pdhA, NFX31_08265; 2-oxoisovalerate dehydrogenase E1 component subunit beta: NFX31_04525, NFX31_08270, NFX31_16590.
  Links Thiamin diphosphate + 4-Methyl-2-oxopentanoate and 3-Methyl-1-hydroxybutyl-ThPP. 4-Methyl-2-oxopentanoate + Thiamin diphosphate <=> 3-Methyl-1-hydroxybutyl-ThPP + CO2 (R07601, EC 1.2.4.4). Catalysed by 2-oxoisovalerate dehydrogenase E1 component subunit alpha: pdhA, NFX31_08265; 2-oxoisovalerate dehydrogenase E1 component subunit beta: NFX31_04525, NFX31_08270, NFX31_16590.
  Links 3-Methyl-1-hydroxybutyl-ThPP + Enzyme N6-(lipoyl)lysine and Thiamin diphosphate + [Dihydrolipoyllysine-residue (2-methylpropanoyl)transferase] S-(3-methylbutanoyl)dihydrolipoyllysine. 3-Methyl-1-hydroxybutyl-ThPP + Enzyme N6-(lipoyl)lysine <=> [Dihydrolipoyllysine-residue (2-methylpropanoyl)transferase] S-(3-methylbutanoyl)dihydrolipoyllysine + Thiamin diphosphate (R07602, EC 1.2.4.4). Catalysed by 2-oxoisovalerate dehydrogenase E1 component subunit alpha: pdhA, NFX31_08265; 2-oxoisovalerate dehydrogenase E1 component subunit beta: NFX31_04525, NFX31_08270, NFX31_16590.
  Links Thiamin diphosphate + (S)-3-Methyl-2-oxopentanoic acid and 2-Methyl-1-hydroxybutyl-ThPP. (S)-3-Methyl-2-oxopentanoic acid + Thiamin diphosphate <=> 2-Methyl-1-hydroxybutyl-ThPP + CO2 (R07603, EC 1.2.4.4). Catalysed by 2-oxoisovalerate dehydrogenase E1 component subunit alpha: pdhA, NFX31_08265; 2-oxoisovalerate dehydrogenase E1 component subunit beta: NFX31_04525, NFX31_08270, NFX31_16590.
  Links 2-Methyl-1-hydroxybutyl-ThPP + Enzyme N6-(lipoyl)lysine and Thiamin diphosphate + [Dihydrolipoyllysine-residue (2-methylpropanoyl)transferase] S-(2-methylbutanoyl)dihydrolipoyllysine. 2-Methyl-1-hydroxybutyl-ThPP + Enzyme N6-(lipoyl)lysine <=> [Dihydrolipoyllysine-residue (2-methylpropanoyl)transferase] S-(2-methylbutanoyl)dihydrolipoyllysine + Thiamin diphosphate (R07604, EC 1.2.4.4). Catalysed by 2-oxoisovalerate dehydrogenase E1 component subunit alpha: pdhA, NFX31_08265; 2-oxoisovalerate dehydrogenase E1 component subunit beta: NFX31_04525, NFX31_08270, NFX31_16590.
  [Dihydrolipoyllysine-residue succinyltransferase] S-succinyldihydrolipoyllysine => Succinyl-CoA + Enzyme N6-(dihydrolipoyl)lysine. Succinyl-CoA + Enzyme N6-(dihydrolipoyl)lysine <=> CoA + [Dihydrolipoyllysine-residue succinyltransferase] S-succinyldihydrolipoyllysine (R02570, EC 2.3.1.61). Catalysed by multifunctional 2-oxoglutarate metabolism enzyme: NFX31_11215.
  (R)-Lipoate => Lipoyl-AMP. ATP + (R)-Lipoate <=> Diphosphate + Lipoyl-AMP (R07770, EC 6.3.1.20). Catalysed by lipoate---protein ligase: NFX31_14730.
  Octanoic acid => [Lipoyl-carrier protein E2]-N6-octanoyl-L-lysine. ATP + Octanoic acid + Lipoyl-carrier protein E2 <=> [Lipoyl-carrier protein E2]-N6-octanoyl-L-lysine + AMP + Diphosphate (R12429, EC 6.3.1.20). Catalysed by lipoate---protein ligase: NFX31_14730.
  (R)-Lipoate => Lipoylprotein. ATP + (R)-Lipoate + Glycine cleavage system H <=> Lipoylprotein + AMP + Diphosphate (R12433, EC 6.3.1.20). Catalysed by lipoate---protein ligase: NFX31_14730.
  Dihydrolipoate => Dihydrolipoyl-AMP. ATP + Dihydrolipoate <=> Dihydrolipoyl-AMP + Diphosphate (R12434). Catalysed by lipoate---protein ligase: NFX31_14730.
  (R)-Lipoate => Enzyme N6-(lipoyl)lysine. ATP + (R)-Lipoate + Lipoyl-carrier protein E2 <=> Enzyme N6-(lipoyl)lysine + AMP + Diphosphate (R12449, EC 6.3.1.20). Catalysed by lipoate---protein ligase: NFX31_14730.

The pathway described above: Lipoic acid metabolism - Microbacterium azadirachtae
KEGG pathway maza00785
Class: Metabolism > Metabolism of cofactors and vitamins

[Modules complete in this genome]
  Glycine cleavage system (M00621)
  Pyruvate oxidation, pyruvate => acetyl-CoA (M00307)
  Lipoic acid biosynthesis, plants and bacteria, octanoyl-ACP => dihydrolipoyl-E2/H (M00881)
